Pathway: Carbon fixation in photosynthetic organisms - Durio zibethinus (durian)
KEGG pathway dzi00710
Organism: Durio zibethinus (durian) (Eukaryotes > Plants > Eudicots > Mallow family)
Projected from a reference pathway through KEGG orthologs, so not all of it need apply to this organism.
Class: Metabolism > Energy metabolism

Reductive pentose phosphate cycle (Calvin cycle) (module M00165, complete in this genome):
1. CO2 + D-Ribulose 1,5-bisphosphate => 3-Phospho-D-glycerate. D-Ribulose 1,5-bisphosphate + CO2 + H2O <=> 2 3-Phospho-D-glycerate (R00024, EC 4.1.1.39). Catalysed by ribulose-bisphosphate carboxylase large chain: rbcL (36165473); ribulose-bisphosphate carboxylase small chain: 111285198, 111313636.
2. 3-Phospho-D-glycerate => 3-Phospho-D-glyceroyl phosphate. ATP + 3-Phospho-D-glycerate <=> ADP + 3-Phospho-D-glyceroyl phosphate (R01512, EC 2.7.2.3). Catalysed by phosphoglycerate kinase: 111276072, 111276073, 111298931, 111298932, 111300181, 111302866, 111311824.
3. 3-Phospho-D-glyceroyl phosphate => D-Glyceraldehyde 3-phosphate. D-Glyceraldehyde 3-phosphate + Orthophosphate + NAD+ <=> 3-Phospho-D-glyceroyl phosphate + NADH + H+ (R01061, EC 1.2.1.12). Catalysed by glyceraldehyde 3-phosphate dehydrogenase (phosphorylating): 111287013, 111287673, 111291033, 111291720, 111298942, 111299537, 111316372, 111317966. Alternatively: D-Glyceraldehyde 3-phosphate + Orthophosphate + NADP+ <=> 3-Phospho-D-glyceroyl phosphate + NADPH + H+ (R01063, EC 1.2.1.13). Catalysed by glyceraldehyde-3-phosphate dehydrogenase (NADP+) (phosphorylating): 111280876, 111292190, 111300461, GAPB (111311440).
4. D-Glyceraldehyde 3-phosphate <=> Glycerone phosphate (R01015, EC 5.3.1.1). Catalysed by triosephosphate isomerase (TIM): 111296416, 111297660, 111302154, 111304330, 111308772, TPI (111310206).
5. D-Glyceraldehyde 3-phosphate + Glycerone phosphate => D-Fructose 1,6-bisphosphate. D-Fructose 1,6-bisphosphate <=> Glycerone phosphate + D-Glyceraldehyde 3-phosphate (R01068, EC 4.1.2.13). Catalysed by fructose-bisphosphate aldolase, class I: 111275549, 111282534, PDE345 (111287586), 111293901, 111296137, 111297280, 111300085, 111308813, 111311753.
6. D-Fructose 1,6-bisphosphate => D-Fructose 6-phosphate. D-Fructose 1,6-bisphosphate + H2O <=> D-Fructose 6-phosphate + Orthophosphate (R00762, EC 3.1.3.11). Catalysed by fructose-1,6-bisphosphatase I: HCEF1 (111295554), 111308674, 111309074, 111311114, 111312211, 111315004.
7. D-Fructose 6-phosphate + D-Glyceraldehyde 3-phosphate <=> D-Erythrose 4-phosphate + D-Xylulose 5-phosphate (R01067, EC 2.2.1.1). Catalysed by transketolase: 111304606, 111313781.
8. D-Erythrose 4-phosphate + Glycerone phosphate => Sedoheptulose 1,7-bisphosphate. Sedoheptulose 1,7-bisphosphate <=> Glycerone phosphate + D-Erythrose 4-phosphate (R01829, EC 4.1.2.13). Catalysed by fructose-bisphosphate aldolase, class I: 111275549, 111282534, PDE345, 111293901, 111296137, 111297280, 111300085, 111308813, 111311753.
9. From the product of step 7: D-Erythrose 4-phosphate + D-Fructose 6-phosphate => Sedoheptulose 7-phosphate + D-Glyceraldehyde 3-phosphate. Sedoheptulose 7-phosphate + D-Glyceraldehyde 3-phosphate <=> D-Erythrose 4-phosphate + D-Fructose 6-phosphate (R08575, EC 2.2.1.2). Catalysed by transaldolase: 111277319, 111289761, 111290761, 111309323.
10. From the product of step 8: Sedoheptulose 1,7-bisphosphate => Sedoheptulose 7-phosphate. Sedoheptulose 1,7-bisphosphate + H2O <=> Sedoheptulose 7-phosphate + Orthophosphate (R01845, EC 3.1.3.37). Catalysed by sedoheptulose-bisphosphatase: 111296974, 111310154.
11. Sedoheptulose 7-phosphate + D-Glyceraldehyde 3-phosphate <=> D-Ribose 5-phosphate + D-Xylulose 5-phosphate (R01641, EC 2.2.1.1). Catalysed by transketolase: 111304606, 111313781.
12. D-Ribose 5-phosphate <=> D-Ribulose 5-phosphate (R01056, EC 5.3.1.6). Catalysed by ribose 5-phosphate isomerase A: 111274101, 111277194, 111281975, 111287329, 111295821, 111318027.
13. From the product of step 11: D-Xylulose 5-phosphate => D-Ribulose 5-phosphate. D-Ribulose 5-phosphate <=> D-Xylulose 5-phosphate (R01529, EC 5.1.3.1). Catalysed by ribulose-phosphate 3-epimerase: 111283799, RPE (111289586), 111292565, 111299529, 111312586.
14. D-Ribulose 5-phosphate => D-Ribulose 1,5-bisphosphate. ATP + D-Ribulose 5-phosphate <=> ADP + D-Ribulose 1,5-bisphosphate (R01523, EC 2.7.1.19). Catalysed by phosphoribulokinase: 111286175, 111290441, 111304319.

C4-dicarboxylic acid cycle, NAD - malic enzyme type (module M00171, complete in this genome):
1. Phosphoenolpyruvate => Oxaloacetate. Orthophosphate + Oxaloacetate <=> H2O + Phosphoenolpyruvate + CO2 (R00345, EC 4.1.1.31). Catalysed by phosphoenolpyruvate carboxylase: 111275904, 111282170, 111292011, 111298852, 111299714, PPC4 (111317769).
2. Oxaloacetate <=> L-Aspartate. L-Aspartate + 2-Oxoglutarate <=> Oxaloacetate + L-Glutamate (R00355, EC 2.6.1.1). Catalysed by aspartate aminotransferase, cytoplasmic: 111284590, 111299111, 111302930, 111302931, 111303202, 111309580; aspartate aminotransferase, mitochondrial: 111299691, 111307634.
3. L-Aspartate <=> Oxaloacetate. Reaction R00355 (111284590, 111299111, 111302930, 111302931, 111303202, 111309580, 111299691, 111307634), as in step 2 of module M00171.
4. Oxaloacetate => (S)-Malate. (S)-Malate + NAD+ <=> Oxaloacetate + NADH + H+ (R00342, EC 1.1.1.37). Catalysed by malate dehydrogenase: 111279212, 111292056, 111305891, 111306718; malate dehydrogenase: 111274989, 111283663, MDH (111289539), 111293205, 111301719, 111308638, 111312527.
5. (S)-Malate => Pyruvate. (S)-Malate + NAD+ <=> Pyruvate + CO2 + NADH + H+ (R00214, EC 1.1.1.39). Catalysed by malate dehydrogenase (decarboxylating): 111287834, 111294958, 111296010, NAD-ME2 (111304697), 111313837.
6. Pyruvate <=> L-Alanine. L-Alanine + 2-Oxoglutarate <=> Pyruvate + L-Glutamate (R00258, EC 2.6.1.2). Catalysed by alanine transaminase: 111274747, 111281371, 111281372; glutamate--glyoxylate aminotransferase: 111287321, AOAT2 (111317434).
7. L-Alanine <=> Pyruvate. Reaction R00258 (111274747, 111281371, 111281372, 111287321, AOAT2), as in step 6 of module M00171.
8. Pyruvate => Phosphoenolpyruvate. ATP + Pyruvate + Orthophosphate <=> AMP + Phosphoenolpyruvate + Diphosphate (R00206, EC 2.7.9.1). Catalysed by pyruvate, orthophosphate dikinase: 111279865, 111307157, 111307438.

C4-dicarboxylic acid cycle, NADP - malic enzyme type (module M00172, complete in this genome):
1. Phosphoenolpyruvate => Oxaloacetate. Reaction R00345 (111275904, 111282170, 111292011, 111298852, 111299714, PPC4), as in step 1 of module M00171.
2. Oxaloacetate => (S)-Malate. (S)-Malate + NADP+ <=> Oxaloacetate + NADPH + H+ (R00343, EC 1.1.1.82). Catalysed by malate dehydrogenase (NADP+): 111310364.
3. (S)-Malate <=> Pyruvate + CO2. (S)-Malate + NADP+ <=> Pyruvate + CO2 + NADPH + H+ (R00216, EC 1.1.1.40). Catalysed by malate dehydrogenase (oxaloacetate-decarboxylating)(NADP+): 111274563, 111278949, 111286064, 111286547, 111299305, 111302948, 111303172.
4. Pyruvate => Phosphoenolpyruvate. Reaction R00206 (111279865, 111307157, 111307438), as in step 8 of module M00171.

Further reactions:
* Oxaloacetate => Phosphoenolpyruvate. ATP + Oxaloacetate <=> ADP + Phosphoenolpyruvate + CO2 (R00341, EC 4.1.1.49). Catalysed by phosphoenolpyruvate carboxykinase (ATP): 111292953, 111299901, 111299902, 111301034, 111312493.

Modules complete in this genome:
* C4-dicarboxylic acid cycle, phosphoenolpyruvate carboxykinase type (M00170)
* C4-dicarboxylic acid cycle, NAD - malic enzyme type (M00171)
* C4-dicarboxylic acid cycle, NADP - malic enzyme type (M00172)
* CAM (Crassulacean acid metabolism), dark (M00168)
* Reductive pentose phosphate cycle (Calvin cycle) (M00165)
* CAM (Crassulacean acid metabolism), light (M00169)
